A KEGG organism pathway
Organism: Nocardioides okcheonensis (Prokaryotes > Bacteria > Actinomycetota > Nocardioides)
Genes are placed on KEGG's reference pathway by orthology. The organism may not use every step.

Reactions
  UDP-N-acetyl-alpha-D-glucosamine => UDP-N-acetyl-3-(1-carboxyvinyl)-D-glucosamine. Phosphoenolpyruvate + UDP-N-acetyl-alpha-D-glucosamine <=> UDP-N-acetyl-3-(1-carboxyvinyl)-D-glucosamine + Orthophosphate (R00660, EC 2.5.1.7). Catalysed by UDP-N-acetylglucosamine 1-carboxyvinyltransferase: LN652_02095.
  UDP-N-acetyl-3-(1-carboxyvinyl)-D-glucosamine => UDP-N-acetylmuramate. UDP-N-acetylmuramate + NAD+ <=> UDP-N-acetyl-3-(1-carboxyvinyl)-D-glucosamine + NADH + H+ (R03191, EC 1.3.1.98). Catalysed by UDP-N-acetylmuramate dehydrogenase: LN652_16440.
  UDP-N-acetylmuramate => UDP-N-acetylmuramoyl-L-alanine. ATP + UDP-N-acetylmuramate + L-Alanine <=> ADP + Orthophosphate + UDP-N-acetylmuramoyl-L-alanine (R03193, EC 6.3.2.8). Catalysed by UDP-N-acetylmuramate--alanine ligase: murC (LN652_04850).
  UDP-N-acetylmuramoyl-L-alanine => UDP-N-acetylmuramoyl-L-alanyl-D-glutamate. ATP + UDP-N-acetylmuramoyl-L-alanine + D-Glutamate <=> ADP + Orthophosphate + UDP-N-acetylmuramoyl-L-alanyl-D-glutamate (R02783, EC 6.3.2.9). Catalysed by UDP-N-acetylmuramoylalanine--D-glutamate ligase: murD (LN652_04865).
  UDP-N-acetylmuramoyl-L-alanyl-gamma-D-glutamyl-L-lysine + D-Alanyl-D-alanine => UDPMurNAc(oyl-L-Ala-D-gamma-Glu-L-Lys-D-Ala-D-Ala). ATP + UDP-N-acetylmuramoyl-L-alanyl-gamma-D-glutamyl-L-lysine + D-Alanyl-D-alanine <=> ADP + Orthophosphate + UDPMurNAc(oyl-L-Ala-D-gamma-Glu-L-Lys-D-Ala-D-Ala) (R04573, EC 6.3.2.10). Catalysed by UDP-N-acetylmuramoyl-tripeptide--D-alanyl-D-alanine ligase: LN652_04875.
  UDPMurNAc(oyl-L-Ala-D-gamma-Glu-L-Lys-D-Ala-D-Ala) + di-trans,poly-cis-Undecaprenyl phosphate => MurAc(oyl-L-Ala-D-gamma-Glu-L-Lys-D-Ala-D-Ala)-diphospho-undecaprenol. UDPMurNAc(oyl-L-Ala-D-gamma-Glu-L-Lys-D-Ala-D-Ala) + di-trans,poly-cis-Undecaprenyl phosphate <=> UMP + MurAc(oyl-L-Ala-D-gamma-Glu-L-Lys-D-Ala-D-Ala)-diphospho-undecaprenol (R05629, EC 2.7.8.13). Catalysed by phospho-N-acetylmuramoyl-pentapeptide-transferase: mraY (LN652_04870).
  MurAc(oyl-L-Ala-D-gamma-Glu-L-Lys-D-Ala-D-Ala)-diphospho-undecaprenol => Undecaprenyl-diphospho-N-acetylmuramoyl-(N-acetylglucosamine)-L-alanyl-gamma-D-glutamyl-L-lysyl-D-alanyl-D-alanine. MurAc(oyl-L-Ala-D-gamma-Glu-L-Lys-D-Ala-D-Ala)-diphospho-undecaprenol + UDP-N-acetyl-alpha-D-glucosamine <=> Undecaprenyl-diphospho-N-acetylmuramoyl-(N-acetylglucosamine)-L-alanyl-gamma-D-glutamyl-L-lysyl-D-alanyl-D-alanine + UDP (R05662, EC 2.4.1.227). Catalysed by UDP-N-acetylglucosamine--N-acetylmuramyl-(pentapeptide) pyrophosphoryl-undecaprenol N-acetylglucosamine transferase: murG (LN652_04855).
  UDP-N-acetylmuramoyl-L-alanyl-D-glutamate => UDP-N-acetylmuramoyl-L-alanyl-gamma-D-glutamyl-meso-2,6-diaminopimelate. ATP + UDP-N-acetylmuramoyl-L-alanyl-D-glutamate + meso-2,6-Diaminoheptanedioate <=> ADP + Orthophosphate + UDP-N-acetylmuramoyl-L-alanyl-gamma-D-glutamyl-meso-2,6-diaminopimelate (R02788, EC 6.3.2.13). Catalysed by UDP-N-acetylmuramoyl-L-alanyl-D-glutamate--2,6-diaminopimelate ligase: LN652_04880.
  UDP-N-acetylmuramoyl-L-alanyl-gamma-D-glutamyl-meso-2,6-diaminopimelate + D-Alanyl-D-alanine => UDP-N-acetylmuramoyl-L-alanyl-D-glutamyl-6-carboxy-L-lysyl-D-alanyl-D-alanine. ATP + UDP-N-acetylmuramoyl-L-alanyl-gamma-D-glutamyl-meso-2,6-diaminopimelate + D-Alanyl-D-alanine <=> ADP + Orthophosphate + UDP-N-acetylmuramoyl-L-alanyl-D-glutamyl-6-carboxy-L-lysyl-D-alanyl-D-alanine (R04617, EC 6.3.2.10). Catalysed by UDP-N-acetylmuramoyl-tripeptide--D-alanyl-D-alanine ligase: LN652_04875.
  UDP-N-acetylmuramoyl-L-alanyl-D-glutamyl-6-carboxy-L-lysyl-D-alanyl-D-alanine + di-trans,poly-cis-Undecaprenyl phosphate => Undecaprenyl-diphospho-N-acetylmuramoyl-L-alanyl-D-glutamyl-meso-2,6-diaminopimeloyl-D-alanyl-D-alanine. UDP-N-acetylmuramoyl-L-alanyl-D-glutamyl-6-carboxy-L-lysyl-D-alanyl-D-alanine + di-trans,poly-cis-Undecaprenyl phosphate <=> UMP + Undecaprenyl-diphospho-N-acetylmuramoyl-L-alanyl-D-glutamyl-meso-2,6-diaminopimeloyl-D-alanyl-D-alanine (R05630, EC 2.7.8.13). Catalysed by phospho-N-acetylmuramoyl-pentapeptide-transferase: mraY.
  Undecaprenyl-diphospho-N-acetylmuramoyl-L-alanyl-D-glutamyl-meso-2,6-diaminopimeloyl-D-alanyl-D-alanine => Undecaprenyl-diphospho-N-acetylmuramoyl-(N-acetylglucosamine)-L-alanyl-D-glutamyl-meso-2,6-diaminopimeloyl-D-alanyl-D-alanine. Undecaprenyl-diphospho-N-acetylmuramoyl-L-alanyl-D-glutamyl-meso-2,6-diaminopimeloyl-D-alanyl-D-alanine + UDP-N-acetyl-alpha-D-glucosamine <=> Undecaprenyl-diphospho-N-acetylmuramoyl-(N-acetylglucosamine)-L-alanyl-D-glutamyl-meso-2,6-diaminopimeloyl-D-alanyl-D-alanine + UDP (R05032, EC 2.4.1.227). Catalysed by UDP-N-acetylglucosamine--N-acetylmuramyl-(pentapeptide) pyrophosphoryl-undecaprenol N-acetylglucosamine transferase: murG.
  UDP-N-acetyl-3-(1-carboxyvinyl)-D-glucosamine => UDP-N-acetylmuramate. UDP-N-acetylmuramate + NADP+ <=> UDP-N-acetyl-3-(1-carboxyvinyl)-D-glucosamine + NADPH + H+ (R03192, EC 1.3.1.98). Catalysed by UDP-N-acetylmuramate dehydrogenase: LN652_16440.
  D-Alanine <=> D-Alanyl-D-alanine. ATP + 2 D-Alanine <=> ADP + Orthophosphate + D-Alanyl-D-alanine (R01150, EC 6.3.2.4). Catalysed by D-alanine-D-alanine ligase: LN652_06025.
  trans,trans-Farnesyl diphosphate => di-trans,poly-cis-Undecaprenyl diphosphate. trans,trans-Farnesyl diphosphate + 8 Isopentenyl diphosphate <=> di-trans,poly-cis-Undecaprenyl diphosphate + 8 Diphosphate (R06447, EC 2.5.1.31). Catalysed by undecaprenyl diphosphate synthase: LN652_20705.
  di-trans,poly-cis-Undecaprenyl diphosphate => di-trans,poly-cis-Undecaprenyl phosphate. di-trans,poly-cis-Undecaprenyl diphosphate + H2O <=> di-trans,poly-cis-Undecaprenyl phosphate + Orthophosphate (R05627, EC 3.6.1.27). Catalysed by undecaprenyl-diphosphatase: LN652_01830.

Other genes on the map
  ftsW (LN652_04860): putative lipid II flippase FtsW [K03588; EC 2.4.99.28]
  LN652_13250: FtsW/RodA/SpoVE family cell cycle protein [K03588; EC 2.4.99.28]
  rodA (LN652_06855): rod shape-determining protein RodA [K05837; EC 2.4.99.28]
  mrdA (LN652_06860): penicillin-binding protein 2 [K05515; EC 3.4.16.4]
  LN652_04885: penicillin-binding protein 2 [K03587; EC 3.4.16.4]
  dacB (LN652_15675): D-alanyl-D-alanine carboxypeptidase/D-alanyl-D-alanine-endopeptidase [K07259; EC 3.4.16.4, 3.4.21.-]

The pathway described above: Peptidoglycan biosynthesis - Nocardioides okcheonensis
KEGG pathway noq00550
Class: Metabolism > Glycan biosynthesis and metabolism
